DNA replication - Neoundibacterium parvum
KEGG pathway upv03030
Organism: Neoundibacterium parvum (Prokaryotes > Bacteria > Betaproteobacteria > Neoundibacterium)
Projected from a reference pathway through KEGG orthologs, so not all of it need apply to this organism.
Class: Genetic Information Processing > Replication and repair

A complex network of interacting proteins and enzymes is required for DNA replication. Generally, DNA replication follows a multistep enzymatic pathway. At the DNA replication fork, a DNA helicase (DnaB or MCM complex) precedes the DNA synthetic machinery and unwinds the duplex parental DNA in cooperation with the SSB or RPA. On the leading strand, replication occurs continuously in a 5 to 3 direction, whereas on the lagging strand, DNA replication occurs discontinuously by synthesis and joining of short Okazaki fragments. In prokaryotes, the leading strand replication apparatus consists of a DNA polymerase (pol III core), a sliding clamp (beta), and a clamp loader (gamma delta complex). The DNA primase (DnaG) is needed to form RNA primers. Normally, during replication of the lagging-strand DNA template, an RNA primer is removed either by an RNase H or by the 5 to 3 exonuclease activity of DNA pol I, and the DNA ligase joins the Okazaki fragments. In eukaryotes, three DNA polymerases (alpha, delta, and epsilon) have been identified. DNA primase forms a permanent complex with DNA polymerase alpha. PCNA and RFC function as a clamp and a clamp loader. FEN 1 and RNase H1 remove the RNA from the Okazaki fragments and DNA ligase I joins the DNA.

Genes:
  EJN92_00450: DNA polymerase III subunit epsilon [K02342; EC 2.7.7.7]
  EJN92_03965: DNA polymerase III subunit alpha [K02337; EC 2.7.7.7]
  EJN92_01435: DNA polymerase III subunit gamma/tau [K02343; EC 2.7.7.7]
  EJN92_17420: DNA polymerase III subunit delta' [K02341; EC 2.7.7.7]
  EJN92_14795: DNA polymerase III subunit delta [K02340; EC 2.7.7.7]
  EJN92_01065: DNA polymerase III subunit chi [K02339; EC 2.7.7.7]
  EJN92_10395: DNA polymerase III subunit beta [K02338; EC 2.7.7.7]
  EJN92_03995: DNA primase [K02316; EC 2.7.7.101]
  ssb (EJN92_12080): single-stranded DNA-binding protein [K03111]
  EJN92_00825: ribonuclease HI family protein [K03469; EC 3.1.26.4]
  EJN92_14435: ribonuclease HI [K03469; EC 3.1.26.4]
  EJN92_18045: ribonuclease HII [K03470; EC 3.1.26.4]
  polA (EJN92_05780): DNA polymerase I [K02335; EC 2.7.7.7]
  ligA (EJN92_19555): NAD-dependent DNA ligase LigA [K01972; EC 6.5.1.2]
